L-cysteine biosynthesis in Angiostrongylus cantonensis

Class: Amino-acid biosynthesis. Proteins placed by automatic annotation (unreviewed entries).

Other members. Genes: A0A158PCG3
